Omega-6 fatty acid metabolism in Mus caroli
Subsystem of 10089 (GEMsforTrophicLevels), a genome-scale metabolic model of Mus caroli. It holds 59 reactions and 41 genes.

1. Linoleoyl Coenzyme A, Ferrocytochrome B5:Oxygen Oxidoreductase (6, 7 Cis-Dehydrogenating) (HMR_2368), EC 1.14.19.3
   H+ + linoleoyl-CoA + NADPH + O2 → gamma-linolenoyl-CoA + 2 H2O + NADP+  (cytosol)
   Genes: Fads3 [MGP_CAROLIEiJ_G0022679] or Fads2 [MGP_CAROLIEiJ_G0022680] or Fads1 [MGP_CAROLIEiJ_G0022681]

2. HMR_2371, EC 2.3.1.199
   gamma-linolenoyl-CoA + H+ + malonyl-CoA → 3-oxo-dihomo-gamma-linolenoyl-CoA + CO2 + CoA  (cytosol)
   Genes: Elovl2 [MGP_CAROLIEiJ_G0018456] or Elovl7 [MGP_CAROLIEiJ_G0018879] or Elovl3 [MGP_CAROLIEiJ_G0023028] or Elovl6 [MGP_CAROLIEiJ_G0025623] or Elovl1 [MGP_CAROLIEiJ_G0026374] or Elovl5 [MGP_CAROLIEiJ_G0032457] or Elovl4 [MGP_CAROLIEiJ_G0032488]
   Evidence: PMID 10970790

3. HMR 2374 (HMR_2374)
   3-oxo-dihomo-gamma-linolenoyl-CoA + H+ + NADPH → 3(S)-hydroxy-dihomo-gamma-linolenoyl-CoA + NADP+  (cytosol)

4. HMR 2376 (HMR_2376)
   3(S)-hydroxy-dihomo-gamma-linolenoyl-CoA → H2O + trans-2-cis,cis,cis-8,11,14-eicosatetraenoyl-CoA  (cytosol)

5. HMR_2378, EC 1.3.1.93
   H+ + NADPH + trans-2-cis,cis,cis-8,11,14-eicosatetraenoyl-CoA → dihomo-gamma-linolenoyl-CoA + NADP+  (cytosol)
   Genes: Tecrl [MGP_CAROLIEiJ_G0027334] or Tecr [MGP_CAROLIEiJ_G0031272]
   Evidence: PMID 10970790

6. HMR 2380 (HMR_2380), EC 1.14.19.-
   dihomo-gamma-linolenoyl-CoA + H+ + NADPH + O2 → arachidonyl-CoA + 2 H2O + NADP+  (cytosol)
   Genes: Fads3 [MGP_CAROLIEiJ_G0022679] or Fads2 [MGP_CAROLIEiJ_G0022680] or Fads1 [MGP_CAROLIEiJ_G0022681]

7. HMR_2383, EC 2.3.1.199
   arachidonyl-CoA + H+ + malonyl-CoA → 3-oxo-docosa-7,10,13,16-all-cis-tetraenoyl-CoA + CO2 + CoA  (cytosol)
   Genes: Elovl2 [MGP_CAROLIEiJ_G0018456] or Elovl7 [MGP_CAROLIEiJ_G0018879] or Elovl3 [MGP_CAROLIEiJ_G0023028] or Elovl6 [MGP_CAROLIEiJ_G0025623] or Elovl1 [MGP_CAROLIEiJ_G0026374] or Elovl5 [MGP_CAROLIEiJ_G0032457] or Elovl4 [MGP_CAROLIEiJ_G0032488]
   Evidence: PMID 10970790

8. HMR_2387, EC 1.1.1.330
   3-oxo-docosa-7,10,13,16-all-cis-tetraenoyl-CoA + H+ + NADPH → 3(S)-hydroxy-docosa-7,10,13,16-all-cis-tetraenoyl-CoA + NADP+  (cytosol)
   Genes: MGP_CAROLIEiJ_G0023996
   Evidence: PMID 10970790

9. HMR_2389, EC 4.2.1.134
   3(S)-hydroxy-docosa-7,10,13,16-all-cis-tetraenoyl-CoA → (2E,7Z,10Z,13Z,16Z)-docosapentaenoyl-CoA + H2O  (cytosol)
   Genes: Higd2a [MGP_CAROLIEiJ_G0018539] or Hacd2 [MGP_CAROLIEiJ_G0020699] or Hacd1 [MGP_CAROLIEiJ_G0023189] or Hacd4 [MGP_CAROLIEiJ_G0026140] or Hacd3 [MGP_CAROLIEiJ_G0032350]
   Evidence: PMID 10970790

10. HMR 2391 (HMR_2391)
   (2E,7Z,10Z,13Z,16Z)-docosapentaenoyl-CoA + H+ + NADPH → (7Z,10Z,13Z,16Z)-docosatetraenoyl-CoA + NADP+  (cytosol)

11. HMR 2393 (HMR_2393)
   (7Z,10Z,13Z,16Z)-docosatetraenoyl-CoA + H+ + NADPH + O2 → (4Z,7Z,10Z,13Z,16Z)-docosapentaenoyl-CoA + 2 H2O + NADP+  (cytosol)

12. Very-Long-Chain 3-Oxoacyl Coenzyme A Synthase (HMR_2395), EC 2.3.1.199
   (7Z,10Z,13Z,16Z)-docosatetraenoyl-CoA + H+ + malonyl-CoA → 3-oxo-tetracosa-9,12,15,18-all-cis-tetraenoyl-CoA + CO2 + CoA  (cytosol)
   Genes: Elovl2 [MGP_CAROLIEiJ_G0018456] or Elovl7 [MGP_CAROLIEiJ_G0018879] or Elovl3 [MGP_CAROLIEiJ_G0023028] or Elovl6 [MGP_CAROLIEiJ_G0025623] or Elovl1 [MGP_CAROLIEiJ_G0026374] or Elovl5 [MGP_CAROLIEiJ_G0032457] or Elovl4 [MGP_CAROLIEiJ_G0032488]

13. HMR_2397, EC 1.1.1.330
   3-oxo-tetracosa-9,12,15,18-all-cis-tetraenoyl-CoA + H+ + NADPH → 3(S)-hydroxy-tetracosa-12,15,18,21-all-cis-tetraenoyl-CoA + NADP+  (cytosol)
   Genes: MGP_CAROLIEiJ_G0023996
   Evidence: PMID 10970790

14. HMR_2399, EC 4.2.1.134
   3(S)-hydroxy-tetracosa-12,15,18,21-all-cis-tetraenoyl-CoA → 2-trans-9,12,15,18-all-cis-tetracosapentaenoyl-CoA + H2O  (cytosol)
   Genes: Higd2a [MGP_CAROLIEiJ_G0018539] or Hacd2 [MGP_CAROLIEiJ_G0020699] or Hacd1 [MGP_CAROLIEiJ_G0023189] or Hacd4 [MGP_CAROLIEiJ_G0026140] or Hacd3 [MGP_CAROLIEiJ_G0032350]
   Evidence: PMID 10970790

15. HMR_2401, EC 1.3.1.93
   2-trans-9,12,15,18-all-cis-tetracosapentaenoyl-CoA + H+ + NADPH → (9Z,12Z,15Z,18Z)-tetracosatetraenoyl-CoA + NADP+  (cytosol)
   Genes: Tecrl [MGP_CAROLIEiJ_G0027334] or Tecr [MGP_CAROLIEiJ_G0031272]
   Evidence: PMID 10970790

16. HMR 2403 (HMR_2403)
   (9Z,12Z,15Z,18Z)-tetracosatetraenoyl-CoA + H+ + NADPH + O2 → (6Z,9Z,12Z,15Z,18Z)-tetracosapentaenoyl-CoA + 2 H2O + NADP+  (cytosol)

17. HMR_2415, EC 2.3.1.199
   dihomo-gamma-linolenoyl-CoA + H+ + malonyl-CoA → 3-oxo-docosa-cis,cis,cis-10,13,16-trienoyl-CoA + CO2 + CoA  (cytosol)
   Genes: Elovl2 [MGP_CAROLIEiJ_G0018456] or Elovl7 [MGP_CAROLIEiJ_G0018879] or Elovl3 [MGP_CAROLIEiJ_G0023028] or Elovl6 [MGP_CAROLIEiJ_G0025623] or Elovl1 [MGP_CAROLIEiJ_G0026374] or Elovl5 [MGP_CAROLIEiJ_G0032457] or Elovl4 [MGP_CAROLIEiJ_G0032488]
   Evidence: PMID 10970790

18. HMR_2417, EC 1.1.1.330
   3-oxo-docosa-cis,cis,cis-10,13,16-trienoyl-CoA + H+ + NADPH → 3(S)-hydroxy-10,13,16-all-cis-docosatrienoyl-CoA + NADP+  (cytosol)
   Genes: MGP_CAROLIEiJ_G0023996
   Evidence: PMID 10970790

19. HMR_2419, EC 4.2.1.134
   3(S)-hydroxy-10,13,16-all-cis-docosatrienoyl-CoA → H2O + trans,cis,cis,cis-2,10,13,16-docosatetraenoyl-CoA  (cytosol)
   Genes: Higd2a [MGP_CAROLIEiJ_G0018539] or Hacd2 [MGP_CAROLIEiJ_G0020699] or Hacd1 [MGP_CAROLIEiJ_G0023189] or Hacd4 [MGP_CAROLIEiJ_G0026140] or Hacd3 [MGP_CAROLIEiJ_G0032350]
   Evidence: PMID 10970790

20. HMR_2421, EC 1.3.1.93
   H+ + NADPH + trans,cis,cis,cis-2,10,13,16-docosatetraenoyl-CoA → 10,13,16-docosatrienoyl-CoA + NADP+  (cytosol)
   Genes: Tecrl [MGP_CAROLIEiJ_G0027334] or Tecr [MGP_CAROLIEiJ_G0031272]
   Evidence: PMID 10970790

21. HMR_2408, EC 1.3.3.6
   (6Z,9Z,12Z,15Z,18Z)-tetracosapentaenoyl-CoA + O2 → H2O2 + trans-2-all-cis-6,9,12,15,18-tetracosahexaenoyl-CoA  (peroxisome)
   Genes: Acox1 [MGP_CAROLIEiJ_G0017434] or Acox3 [MGP_CAROLIEiJ_G0027149]
   Evidence: PMID 11734209

22. HMR_2409, EC 4.2.1.17
   H2O + trans-2-all-cis-6,9,12,15,18-tetracosahexaenoyl-CoA → 3(S)-hydroxy-tetracosa-6,9,12,15,18-all-cis-pentaenoyl-CoA  (peroxisome)
   Genes: (LOC110307920 [MGP_CAROLIEiJ_G0018426] or LOC110308239 [MGP_CAROLIEiJ_G0018427]) and Ehhadh [MGP_CAROLIEiJ_G0020596] and MGP_CAROLIEiJ_G0021183 and Hadha [MGP_CAROLIEiJ_G0027052]
   Evidence: PMID 11734209

23. HMR_2410, EC 1.1.1.35, 1.1.1.211
   3(S)-hydroxy-tetracosa-6,9,12,15,18-all-cis-pentaenoyl-CoA + NAD+ → 3-oxo-all-cis-6,9,12,15,18-tetracosapentaenoyl-CoA + H+ + NADH  (peroxisome)
   Genes: (LOC110301257 [MGP_CAROLIEiJ_G0032794] or LOC110301085 [MGP_CAROLIEiJ_G0032799]) and Ehhadh [MGP_CAROLIEiJ_G0020596] and Hsd17b4 [MGP_CAROLIEiJ_G0022266]
   Evidence: PMID 11734209

24. HMR_2411, EC 2.3.1.16
   3-oxo-all-cis-6,9,12,15,18-tetracosapentaenoyl-CoA + CoA → (4Z,7Z,10Z,13Z,16Z)-docosapentaenoyl-CoA + acetyl-CoA  (peroxisome)
   Genes: (LOC110301257 [MGP_CAROLIEiJ_G0032794] or LOC110301085 [MGP_CAROLIEiJ_G0032799]) and MGP_CAROLIEiJ_G0022401
   Evidence: PMID 11734209

25. HMR_3469, EC 2.3.1.16
   (4Z,7Z,10Z)-hexadecatrienoyl-CoA + acetyl-CoA ⇌ 3-oxo-(6Z,9Z,12Z)-octadecatrienoyl-CoA + CoA  (peroxisome)
   Genes: (LOC110301257 [MGP_CAROLIEiJ_G0032794] or LOC110301085 [MGP_CAROLIEiJ_G0032799]) and MGP_CAROLIEiJ_G0022401
   Evidence: PMID 10407780, 7775433

26. HMR_3468, EC 1.1.1.35, 1.1.1.211
   3(S)-hydroxy-(6Z,9Z,12Z)-octadecatrienoyl-CoA + NAD+ ⇌ 3-oxo-(6Z,9Z,12Z)-octadecatrienoyl-CoA + H+ + NADH  (peroxisome)
   Genes: (LOC110301257 [MGP_CAROLIEiJ_G0032794] or LOC110301085 [MGP_CAROLIEiJ_G0032799]) and Ehhadh [MGP_CAROLIEiJ_G0020596] and Hsd17b4 [MGP_CAROLIEiJ_G0022266]
   Evidence: PMID 10407780, 7775433

27. HMR_2423, EC 2.3.1.199
   H+ + linoleoyl-CoA + malonyl-CoA → 3-oxoeicosa-cis,cis-11,14-dienoyl-CoA + CO2 + CoA  (cytosol)
   Genes: Elovl2 [MGP_CAROLIEiJ_G0018456] or Elovl7 [MGP_CAROLIEiJ_G0018879] or Elovl3 [MGP_CAROLIEiJ_G0023028] or Elovl6 [MGP_CAROLIEiJ_G0025623] or Elovl1 [MGP_CAROLIEiJ_G0026374] or Elovl5 [MGP_CAROLIEiJ_G0032457] or Elovl4 [MGP_CAROLIEiJ_G0032488]
   Evidence: PMID 10970790

28. HMR_2426, EC 1.1.1.330
   3-oxoeicosa-cis,cis-11,14-dienoyl-CoA + H+ + NADPH → (3S)-hydroxy-eicosa-cis,cis-11,14-dienoyl-CoA + NADP+  (cytosol)
   Genes: MGP_CAROLIEiJ_G0023996
   Evidence: PMID 10970790

29. HMR_2428, EC 4.2.1.134
   (3S)-hydroxy-eicosa-cis,cis-11,14-dienoyl-CoA → H2O + trans,cis,cis-2,11,14-eicosatrienoyl-CoA  (cytosol)
   Genes: Higd2a [MGP_CAROLIEiJ_G0018539] or Hacd2 [MGP_CAROLIEiJ_G0020699] or Hacd1 [MGP_CAROLIEiJ_G0023189] or Hacd4 [MGP_CAROLIEiJ_G0026140] or Hacd3 [MGP_CAROLIEiJ_G0032350]
   Evidence: PMID 10970790

30. HMR_2430, EC 1.3.1.93
   H+ + NADPH + trans,cis,cis-2,11,14-eicosatrienoyl-CoA → (11Z,14Z)-eicosadienoyl-CoA + NADP+  (cytosol)
   Genes: Tecrl [MGP_CAROLIEiJ_G0027334] or Tecr [MGP_CAROLIEiJ_G0031272]
   Evidence: PMID 10970790

31. Very-Long-Chain 3-Oxoacyl Coenzyme A Synthase (HMR_2433), EC 2.3.1.199
   (11Z,14Z)-eicosadienoyl-CoA + H+ + malonyl-CoA → 3-oxodocasa-cis,cis-13,16-dienoyl-CoA + CO2 + CoA  (cytosol)
   Genes: Elovl2 [MGP_CAROLIEiJ_G0018456] or Elovl7 [MGP_CAROLIEiJ_G0018879] or Elovl3 [MGP_CAROLIEiJ_G0023028] or Elovl6 [MGP_CAROLIEiJ_G0025623] or Elovl1 [MGP_CAROLIEiJ_G0026374] or Elovl5 [MGP_CAROLIEiJ_G0032457] or Elovl4 [MGP_CAROLIEiJ_G0032488]
   Evidence: PMID 10970790

32. Very-Long-Chain 3-Oxoacyl Coenzyme A Reductase (HMR_2434), EC 1.1.1.330
   3-oxodocasa-cis,cis-13,16-dienoyl-CoA + H+ + NADPH → (3S)-hydroxy-docasa-cis,cis-13,16-dienoyl-CoA + NADP+  (cytosol)
   Genes: MGP_CAROLIEiJ_G0023996
   Evidence: PMID 10970790

33. Very-Long-Chain (3R)-3-Hydroxyacyl Coenzyme A Dehydratase (HMR_2435), EC 4.2.1.134
   (3S)-hydroxy-docasa-cis,cis-13,16-dienoyl-CoA → H2O + trans,cis,cis-2,13,16-docasatrienoyl-CoA  (cytosol)
   Genes: Higd2a [MGP_CAROLIEiJ_G0018539] or Hacd2 [MGP_CAROLIEiJ_G0020699] or Hacd1 [MGP_CAROLIEiJ_G0023189] or Hacd4 [MGP_CAROLIEiJ_G0026140] or Hacd3 [MGP_CAROLIEiJ_G0032350]
   Evidence: PMID 10970790

34. Very-Long-Chain Enoyl Coenzyme A Reductase (HMR_2436), EC 1.3.1.93
   H+ + NADPH + trans,cis,cis-2,13,16-docasatrienoyl-CoA → (13Z,16Z)-docosadienoyl-CoA + NADP+  (cytosol)
   Genes: Tecrl [MGP_CAROLIEiJ_G0027334] or Tecr [MGP_CAROLIEiJ_G0031272]
   Evidence: PMID 10970790

35. HMR_3444, EC 1.3.8.7, 1.3.8.8, 1.3.8.9, 1.3.99.-
   arachidonyl-CoA + FAD → 2-trans-cis,cis,cis,cis-4,8,11,14-eicosapentaenoyl-CoA + FADH2  (mitochondria)
   Genes: Acadl [MGP_CAROLIEiJ_G0014228] or Acadvl [MGP_CAROLIEiJ_G0016614] or Acad9 [MGP_CAROLIEiJ_G0024934] or Acadm [MGP_CAROLIEiJ_G0025752]
   Evidence: PMID 10407780, 7775433

36. HMR_3445, EC 5.3.3.8
   2-trans-cis,cis,cis,cis-4,8,11,14-eicosapentaenoyl-CoA → trans-3-cis-5,8,11,14-eicosapentaenoyl-CoA  (mitochondria)
   Genes: LOC110307920 [MGP_CAROLIEiJ_G0018426] or LOC110308239 [MGP_CAROLIEiJ_G0018427] or MGP_CAROLIEiJ_G0021183
   Evidence: PMID 7775433, 10407780

37. 2, 4-Dienoyl Coenzyme A Reductase (NADPH) (HMR_3446), EC 1.3.1.34
   2-trans-cis,cis,cis,cis-4,8,11,14-eicosapentaenoyl-CoA + H+ + NADPH → NADP+ + trans-3-cis-8,11,14-eicosatetraenoyl-CoA  (mitochondria)
   Genes: Decr2 [MGP_CAROLIEiJ_G0021270] or Decr1 [MGP_CAROLIEiJ_G0025827]
   Evidence: PMID 10407780, 7775433

38. Dodecenoyl Coenzyme A Isomerase (HMR_3447), EC 5.3.3.8, 5.3.3.-
   trans-3-cis-8,11,14-eicosatetraenoyl-CoA → trans-2-cis,cis,cis-8,11,14-eicosatetraenoyl-CoA  (mitochondria)
   Genes: LOC110307920 [MGP_CAROLIEiJ_G0018426] or LOC110308239 [MGP_CAROLIEiJ_G0018427] or MGP_CAROLIEiJ_G0021183 or Ech1 [MGP_CAROLIEiJ_G0029464]
   Evidence: PMID 10407780, 7775433

39. Enoyl Coenzyme A Hydratase (HMR_3449), EC 4.2.1.17
   H2O + trans-2-cis,cis,cis-8,11,14-eicosatetraenoyl-CoA → 3(S)-hydroxy-dihomo-gamma-linolenoyl-CoA  (mitochondria)
   Genes: Ehhadh [MGP_CAROLIEiJ_G0020596] and Hadha [MGP_CAROLIEiJ_G0027052] and Echs1 [MGP_CAROLIEiJ_G0030631]
   Evidence: PMID 7775433, 10407780, 10970790

40. 3-Hydroxyacyl Coenzyme A Dehydrogenase (HMR_3450), EC 1.1.1.35, 1.1.1.211
   3(S)-hydroxy-dihomo-gamma-linolenoyl-CoA + NAD+ → 3-oxo-dihomo-gamma-linolenoyl-CoA + H+ + NADH  (mitochondria)
   Genes: Hadh [MGP_CAROLIEiJ_G0025638] and Hadha [MGP_CAROLIEiJ_G0027052] and Hsd17b10 [MGP_CAROLIEiJ_G0033496]
   Evidence: PMID 7775433, 10407780, 10970790

41. Medium-Chain Acyl Coenzyme A Dehydrogenase (HMR_3448), EC 1.3.8.7, 1.3.8.8, 1.3.8.9, 1.3.99.-
   dihomo-gamma-linolenoyl-CoA + FAD → FADH2 + trans-2-cis,cis,cis-8,11,14-eicosatetraenoyl-CoA  (mitochondria)
   Genes: Acadl [MGP_CAROLIEiJ_G0014228] or Acadvl [MGP_CAROLIEiJ_G0016614] or Acad9 [MGP_CAROLIEiJ_G0024934] or Acadm [MGP_CAROLIEiJ_G0025752]

42. Medium-Chain Acyl Coenzyme A Dehydrogenase (HMR_3452), EC 1.3.8.7, 1.3.8.8, 1.3.8.9, 1.3.99.-
   FAD + gamma-linolenoyl-CoA → (2E,6Z,9Z,12Z)-octadecatetraenoyl-CoA + FADH2  (mitochondria)
   Genes: Acadl [MGP_CAROLIEiJ_G0014228] or Acadvl [MGP_CAROLIEiJ_G0016614] or Acad9 [MGP_CAROLIEiJ_G0024934] or Acadm [MGP_CAROLIEiJ_G0025752]
   Evidence: PMID 10407780, 7775433

43. Enoyl Coenzyme A Hydratase (HMR_3453), EC 4.2.1.17
   (2E,6Z,9Z,12Z)-octadecatetraenoyl-CoA + H2O → 3(S)-hydroxy-(6Z,9Z,12Z)-octadecatrienoyl-CoA  (mitochondria)
   Genes: Ehhadh [MGP_CAROLIEiJ_G0020596] and Hadha [MGP_CAROLIEiJ_G0027052] and Echs1 [MGP_CAROLIEiJ_G0030631]
   Evidence: PMID 10407780, 7775433

44. 3-Hydroxyacyl Coenzyme A Dehydrogenase (HMR_3454), EC 1.1.1.35, 1.1.1.211
   3(S)-hydroxy-(6Z,9Z,12Z)-octadecatrienoyl-CoA + NAD+ ⇌ 3-oxo-(6Z,9Z,12Z)-octadecatrienoyl-CoA + H+ + NADH  (mitochondria)
   Genes: Hadh [MGP_CAROLIEiJ_G0025638] and Hadha [MGP_CAROLIEiJ_G0027052] and Hsd17b10 [MGP_CAROLIEiJ_G0033496]
   Evidence: PMID 10407780, 7775433

45. Acetyl Coenzyme A C-Acyltransferase (HMR_3455), EC 2.3.1.16, 1.1.1.211
   (4Z,7Z,10Z)-hexadecatrienoyl-CoA + acetyl-CoA ⇌ 3-oxo-(6Z,9Z,12Z)-octadecatrienoyl-CoA + CoA  (mitochondria)
   Genes: Acaa2 [MGP_CAROLIEiJ_G0022402] and Hadha [MGP_CAROLIEiJ_G0027052] and Hadhb [MGP_CAROLIEiJ_G0027053]
   Evidence: PMID 10407780, 7775433

46. Medium-Chain Acyl Coenzyme A Dehydrogenase (HMR_3456), EC 1.3.8.7, 1.3.8.8, 1.3.8.9, 1.3.99.-
   (4Z,7Z,10Z)-hexadecatrienoyl-CoA + O2 → (2E,4Z,7Z,10Z)-hexadecatetraenoyl-CoA + H2O2  (mitochondria)
   Genes: Acadl [MGP_CAROLIEiJ_G0014228] or Acadvl [MGP_CAROLIEiJ_G0016614] or Acad9 [MGP_CAROLIEiJ_G0024934] or Acadm [MGP_CAROLIEiJ_G0025752]
   Evidence: PMID 10407780, 7775433

47. 2, 4-Dienoyl Coenzyme A Reductase (NADPH) (HMR_3457), EC 1.3.1.34
   (2E,4Z,7Z,10Z)-hexadecatetraenoyl-CoA + H+ + NADPH ⇌ (3Z,7Z,10Z)-hexadecatrienoyl-CoA + NADP+  (mitochondria)
   Genes: Decr2 [MGP_CAROLIEiJ_G0021270] or Decr1 [MGP_CAROLIEiJ_G0025827]
   Evidence: PMID 10407780, 7775433

48. HMR_3458, EC 5.3.3.8
   (3Z,7Z,10Z)-hexadecatrienoyl-CoA → trans,cis,cis-2,7,10-hexadecatrienoyl-CoA  (mitochondria)
   Genes: LOC110307920 [MGP_CAROLIEiJ_G0018426] or LOC110308239 [MGP_CAROLIEiJ_G0018427] or MGP_CAROLIEiJ_G0021183
   Evidence: PMID 10407780, 7775433

49. HMR_3459, EC 1.3.3.6
   arachidonyl-CoA + O2 → 2-trans-cis,cis,cis,cis-4,8,11,14-eicosapentaenoyl-CoA + H2O2  (peroxisome)
   Genes: Acox1 [MGP_CAROLIEiJ_G0017434] or Acox3 [MGP_CAROLIEiJ_G0027149]
   Evidence: PMID 10407780, 7775433

50. HMR_3460, EC 5.3.3.8
   2-trans-cis,cis,cis,cis-4,8,11,14-eicosapentaenoyl-CoA → trans-3-cis-5,8,11,14-eicosapentaenoyl-CoA  (peroxisome)
   Genes: (LOC110307920 [MGP_CAROLIEiJ_G0018426] or LOC110308239 [MGP_CAROLIEiJ_G0018427]) and Ehhadh [MGP_CAROLIEiJ_G0020596] and MGP_CAROLIEiJ_G0021183 and Hadha [MGP_CAROLIEiJ_G0027052]
   Evidence: PMID 7775433, 10407780

51. HMR_3461, EC 1.3.1.34
   2-trans-cis,cis,cis,cis-4,8,11,14-eicosapentaenoyl-CoA + H+ + NADPH → NADP+ + trans-3-cis-8,11,14-eicosatetraenoyl-CoA  (peroxisome)
   Genes: Decr2 [MGP_CAROLIEiJ_G0021270] or Decr1 [MGP_CAROLIEiJ_G0025827]
   Evidence: PMID 10407780, 7775433

52. HMR_3462, EC 5.3.3.8
   trans-3-cis-8,11,14-eicosatetraenoyl-CoA → trans-2-cis,cis,cis-8,11,14-eicosatetraenoyl-CoA  (peroxisome)
   Genes: (LOC110307920 [MGP_CAROLIEiJ_G0018426] or LOC110308239 [MGP_CAROLIEiJ_G0018427]) and Ehhadh [MGP_CAROLIEiJ_G0020596] and MGP_CAROLIEiJ_G0021183 and Hadha [MGP_CAROLIEiJ_G0027052]
   Evidence: PMID 10407780, 7775433

53. HMR_3463, EC 4.2.1.17
   H2O + trans-2-cis,cis,cis-8,11,14-eicosatetraenoyl-CoA → 3(S)-hydroxy-dihomo-gamma-linolenoyl-CoA  (peroxisome)
   Genes: (LOC110307920 [MGP_CAROLIEiJ_G0018426] or LOC110308239 [MGP_CAROLIEiJ_G0018427]) and Ehhadh [MGP_CAROLIEiJ_G0020596] and MGP_CAROLIEiJ_G0021183 and Hadha [MGP_CAROLIEiJ_G0027052]
   Evidence: PMID 7775433, 10407780, 10970790

54. HMR_3464, EC 1.1.1.35, 1.1.1.211
   3(S)-hydroxy-dihomo-gamma-linolenoyl-CoA + NAD+ → 3-oxo-dihomo-gamma-linolenoyl-CoA + H+ + NADH  (peroxisome)
   Genes: (LOC110301257 [MGP_CAROLIEiJ_G0032794] or LOC110301085 [MGP_CAROLIEiJ_G0032799]) and Ehhadh [MGP_CAROLIEiJ_G0020596] and Hsd17b4 [MGP_CAROLIEiJ_G0022266]
   Evidence: PMID 7775433, 10407780, 10970790

55. HMR_3466, EC 1.3.3.6
   gamma-linolenoyl-CoA + O2 → (2E,6Z,9Z,12Z)-octadecatetraenoyl-CoA + H2O2  (peroxisome)
   Genes: Acox1 [MGP_CAROLIEiJ_G0017434] or Acox3 [MGP_CAROLIEiJ_G0027149]
   Evidence: PMID 10407780, 7775433

56. HMR_3467, EC 4.2.1.17
   (2E,6Z,9Z,12Z)-octadecatetraenoyl-CoA + H2O → 3(S)-hydroxy-(6Z,9Z,12Z)-octadecatrienoyl-CoA  (peroxisome)
   Genes: (LOC110307920 [MGP_CAROLIEiJ_G0018426] or LOC110308239 [MGP_CAROLIEiJ_G0018427]) and Ehhadh [MGP_CAROLIEiJ_G0020596] and MGP_CAROLIEiJ_G0021183 and Hadha [MGP_CAROLIEiJ_G0027052]
   Evidence: PMID 10407780, 7775433

57. HMR_3470, EC 1.3.3.6
   (4Z,7Z,10Z)-hexadecatrienoyl-CoA + O2 → (2E,4Z,7Z,10Z)-hexadecatetraenoyl-CoA + H2O2  (peroxisome)
   Genes: Acox1 [MGP_CAROLIEiJ_G0017434] or Acox3 [MGP_CAROLIEiJ_G0027149]
   Evidence: PMID 10407780, 7775433

58. HMR_3471, EC 1.3.1.34
   (2E,4Z,7Z,10Z)-hexadecatetraenoyl-CoA + H+ + NADPH ⇌ (3Z,7Z,10Z)-hexadecatrienoyl-CoA + NADP+  (peroxisome)
   Genes: Decr2 [MGP_CAROLIEiJ_G0021270] or Decr1 [MGP_CAROLIEiJ_G0025827]
   Evidence: PMID 10407780, 7775433

59. HMR_3472, EC 5.3.3.8
   (3Z,7Z,10Z)-hexadecatrienoyl-CoA → trans,cis,cis-2,7,10-hexadecatrienoyl-CoA  (peroxisome)
   Genes: (LOC110307920 [MGP_CAROLIEiJ_G0018426] or LOC110308239 [MGP_CAROLIEiJ_G0018427]) and Ehhadh [MGP_CAROLIEiJ_G0020596] and MGP_CAROLIEiJ_G0021183 and Hadha [MGP_CAROLIEiJ_G0027052]
   Evidence: PMID 10407780, 7775433